Organism: Oropetium thomaeum
Source: MapMan bin assignment (PLAZA 5.0)

Genes assigned to this bin (1):
- Ot_Chr4_g00803

MapMan bin: Cellular respiration > glycolysis > cytosolic glycolysis > enolase
Identifier: 2.1.1.7
Parent bin: Cellular respiration > glycolysis > cytosolic glycolysis
